Purine metabolism - eko
KEGG pathway eko00230
Organism: eko
Projected from a reference pathway through KEGG orthologs, so not all of it need apply to this organism.
Class: Metabolism > Nucleotide metabolism

[De novo purine biosynthesis, PRPP + glutamine => IMP (module M00048, complete in this genome)]
Step 1: 5-Phospho-alpha-D-ribose 1-diphosphate + L-Glutamine => 5-Phosphoribosylamine. 5-Phosphoribosylamine + Diphosphate + L-Glutamate <=> L-Glutamine + 5-Phospho-alpha-D-ribose 1-diphosphate + H2O (R01072, EC 2.4.2.14). Catalysed by amidophosphoribosyltransferase: EKO11_1453.
Step 2: 5-Phosphoribosylamine => 5'-Phosphoribosylglycinamide. ATP + 5-Phosphoribosylamine + Glycine <=> ADP + Orthophosphate + 5'-Phosphoribosylglycinamide (R04144, EC 6.3.4.13). Catalysed by phosphoribosylamine---glycine ligase: EKO11_4315.
Step 3: 5'-Phosphoribosylglycinamide => 5'-Phosphoribosyl-N-formylglycinamide. 10-Formyltetrahydrofolate + 5'-Phosphoribosylglycinamide <=> Tetrahydrofolate + 5'-Phosphoribosyl-N-formylglycinamide (R04325, EC 2.1.2.2). Catalysed by phosphoribosylglycinamide formyltransferase 1: EKO11_1234. Alternatively: Formate + ATP + 5'-Phosphoribosylglycinamide <=> ADP + Orthophosphate + 5'-Phosphoribosyl-N-formylglycinamide (R06974, EC 6.3.1.21). Catalysed by phosphoribosylglycinamide formyltransferase 2: EKO11_1921.
Step 4: 5'-Phosphoribosyl-N-formylglycinamide => 2-(Formamido)-N1-(5'-phosphoribosyl)acetamidine. ATP + 5'-Phosphoribosyl-N-formylglycinamide + L-Glutamine + H2O <=> ADP + Orthophosphate + 2-(Formamido)-N1-(5'-phosphoribosyl)acetamidine + L-Glutamate (R04463, EC 6.3.5.3). Catalysed by phosphoribosylformylglycinamidine synthase: EKO11_1176.
Step 5: 2-(Formamido)-N1-(5'-phosphoribosyl)acetamidine => Aminoimidazole ribotide. ATP + 2-(Formamido)-N1-(5'-phosphoribosyl)acetamidine <=> ADP + Orthophosphate + Aminoimidazole ribotide (R04208, EC 6.3.3.1). Catalysed by phosphoribosylformylglycinamidine cyclo-ligase: EKO11_1235.
Step 6: Aminoimidazole ribotide => 5-Carboxyamino-1-(5-phospho-D-ribosyl)imidazole. ATP + Aminoimidazole ribotide + HCO3- <=> ADP + Orthophosphate + 5-Carboxyamino-1-(5-phospho-D-ribosyl)imidazole (R07404, EC 6.3.4.18). Catalysed by 5-(carboxyamino)imidazole ribonucleotide synthase: EKO11_3325.
Step 7: 5-Carboxyamino-1-(5-phospho-D-ribosyl)imidazole <=> 1-(5-Phospho-D-ribosyl)-5-amino-4-imidazolecarboxylate (R07405, EC 5.4.99.18). Catalysed by 5-(carboxyamino)imidazole ribonucleotide mutase: EKO11_3324.
Step 8: 1-(5-Phospho-D-ribosyl)-5-amino-4-imidazolecarboxylate <=> 1-(5'-Phosphoribosyl)-5-amino-4-(N-succinocarboxamide)-imidazole. ATP + 1-(5-Phospho-D-ribosyl)-5-amino-4-imidazolecarboxylate + L-Aspartate <=> ADP + Orthophosphate + 1-(5'-Phosphoribosyl)-5-amino-4-(N-succinocarboxamide)-imidazole (R04591, EC 6.3.2.6). Catalysed by phosphoribosylaminoimidazole-succinocarboxamide synthase: EKO11_1259.
Step 9: 1-(5'-Phosphoribosyl)-5-amino-4-(N-succinocarboxamide)-imidazole <=> 1-(5'-Phosphoribosyl)-5-amino-4-imidazolecarboxamide. 1-(5'-Phosphoribosyl)-5-amino-4-(N-succinocarboxamide)-imidazole <=> Fumarate + 1-(5'-Phosphoribosyl)-5-amino-4-imidazolecarboxamide (R04559, EC 4.3.2.2). Catalysed by adenylosuccinate lyase: EKO11_2703.
Step 10: 1-(5'-Phosphoribosyl)-5-amino-4-imidazolecarboxamide => 1-(5'-Phosphoribosyl)-5-formamido-4-imidazolecarboxamide. 10-Formyltetrahydrofolate + 1-(5'-Phosphoribosyl)-5-amino-4-imidazolecarboxamide <=> Tetrahydrofolate + 1-(5'-Phosphoribosyl)-5-formamido-4-imidazolecarboxamide (R04560, EC 2.1.2.3). Catalysed by phosphoribosylaminoimidazolecarboxamide formyltransferase / IMP cyclohydrolase: EKO11_4314.
Step 11: 1-(5'-Phosphoribosyl)-5-formamido-4-imidazolecarboxamide <=> IMP. IMP + H2O <=> 1-(5'-Phosphoribosyl)-5-formamido-4-imidazolecarboxamide (R01127, EC 3.5.4.10). Catalysed by phosphoribosylaminoimidazolecarboxamide formyltransferase / IMP cyclohydrolase: EKO11_4314.

[Adenine ribonucleotide degradation, AMP => Urate (module M00958, complete in this genome)]
Step 1: AMP => IMP. Reaction R00181. No gene is listed for this step.
Step 2: IMP => Inosine. IMP + H2O <=> Inosine + Orthophosphate (R01126, EC 3.1.3.5, 3.1.3.-). Catalysed by 5'-nucleotidase: EKO11_4041; 5'-nucleotidase: EKO11_3202; 5'/3'-nucleotidase: EKO11_1025; 5'-nucleotidase / UDP-sugar diphosphatase: EKO11_3367; GMP/IMP 5'-nucleotidase: EKO11_0346.
Step 3: From the substrate of step 1: AMP => Adenosine. AMP + H2O <=> Adenosine + Orthophosphate (R00183, EC 3.1.3.5). Catalysed by 5'-nucleotidase: EKO11_4041; 5'-nucleotidase: EKO11_3202; 5'/3'-nucleotidase: EKO11_1025; 5'-nucleotidase / UDP-sugar diphosphatase: EKO11_3367.
Step 4: Adenosine => Inosine. Adenosine + H2O <=> Inosine + Ammonia (R01560, EC 3.5.4.4). Catalysed by adenosine deaminase: EKO11_2153; purine-nucleoside/S-methyl-5'-thioadenosine phosphorylase / adenosine deaminase: EKO11_1144.
Step 5: Inosine <=> Hypoxanthine. Inosine + Orthophosphate <=> Hypoxanthine + alpha-D-Ribose 1-phosphate (R01863, EC 2.4.2.1). Catalysed by purine-nucleoside phosphorylase: EKO11_3930; purine-nucleoside/S-methyl-5'-thioadenosine phosphorylase / adenosine deaminase: EKO11_1144; purine/pyrimidine-nucleoside phosphorylase: EKO11_3457.
Step 6: Hypoxanthine => Xanthine. Hypoxanthine + NAD+ + H2O <=> Xanthine + NADH + H+ (R01768, EC 1.17.1.4). Catalysed by xanthine dehydrogenase molybdenum-binding subunit: EKO11_0865; xanthine dehydrogenase YagR molybdenum-binding subunit: EKO11_3561; xanthine dehydrogenase YagS FAD-binding subunit: EKO11_3560; xanthine dehydrogenase FAD-binding subunit: EKO11_0864; xanthine dehydrogenase iron-sulfur-binding subunit: EKO11_0863; xanthine dehydrogenase YagT iron-sulfur-binding subunit: EKO11_3559.
Step 7: Xanthine => Urate. Xanthine + NAD+ + H2O <=> Urate + NADH + H+ (R02103, EC 1.17.1.4). Catalysed by xanthine dehydrogenase molybdenum-binding subunit: EKO11_0865; xanthine dehydrogenase YagR molybdenum-binding subunit: EKO11_3561; xanthine dehydrogenase YagS FAD-binding subunit: EKO11_3560; xanthine dehydrogenase FAD-binding subunit: EKO11_0864; xanthine dehydrogenase iron-sulfur-binding subunit: EKO11_0863; xanthine dehydrogenase YagT iron-sulfur-binding subunit: EKO11_3559.

[Guanine ribonucleotide biosynthesis, IMP => GDP,GTP (module M00050, complete in this genome)]
Step 1: IMP => Xanthosine 5'-phosphate. IMP + NAD+ + H2O <=> Xanthosine 5'-phosphate + NADH + H+ (R01130, EC 1.1.1.205). Catalysed by IMP dehydrogenase: EKO11_1225.
Step 2: Xanthosine 5'-phosphate => GMP. ATP + Xanthosine 5'-phosphate + Ammonia <=> AMP + Diphosphate + GMP (R01230, EC 6.3.5.2). Catalysed by GMP synthase (glutamine-hydrolysing): EKO11_1226. Alternatively: ATP + Xanthosine 5'-phosphate + L-Glutamine + H2O <=> AMP + Diphosphate + GMP + L-Glutamate (R01231, EC 6.3.5.2). Catalysed by GMP synthase (glutamine-hydrolysing): EKO11_1226.
Step 3: GMP <=> GDP. ATP + GMP <=> ADP + GDP (R00332, EC 2.7.4.8). Catalysed by guanylate kinase: EKO11_0075.
Step 4: GDP <=> GTP. ATP + GDP <=> ADP + GTP (R00330, EC 2.7.4.6). Catalysed by nucleoside-diphosphate kinase: EKO11_1215.

[Adenine ribonucleotide biosynthesis, IMP => ADP,ATP (module M00049, complete in this genome)]
Step 1: IMP => N6-(1,2-Dicarboxyethyl)-AMP. GTP + IMP + L-Aspartate <=> GDP + Orthophosphate + N6-(1,2-Dicarboxyethyl)-AMP (R01135, EC 6.3.4.4). Catalysed by adenylosuccinate synthase: EKO11_4135.
Step 2: N6-(1,2-Dicarboxyethyl)-AMP => AMP. N6-(1,2-Dicarboxyethyl)-AMP <=> Fumarate + AMP (R01083, EC 4.3.2.2). Catalysed by adenylosuccinate lyase: EKO11_2703.
Step 3: AMP <=> ADP. ATP + AMP <=> 2 ADP (R00127, EC 2.7.4.3). Catalysed by adenylate kinase: EKO11_3373.
Step 4: ADP <=> ATP. ATP + NDP <=> ADP + Nucleoside triphosphate (R00331, EC 2.7.4.6). Catalysed by nucleoside-diphosphate kinase: EKO11_1215.

[Deoxyribonucleotide biosynthesis, ADP/GDP/CDP/UDP => dATP/dGTP/dCTP/dUTP (module M00053, complete in this genome)]
Step 1: ADP => dADP. dADP + Thioredoxin disulfide + H2O <=> Thioredoxin + ADP (R02017, EC 1.17.4.1). Catalysed by ribonucleoside-diphosphate reductase alpha chain: EKO11_1527, EKO11_1096; ribonucleoside-diphosphate reductase beta chain: EKO11_1526, EKO11_1095.
Step 2: dADP <=> dATP. ATP + dADP <=> ADP + dATP (R01137, EC 2.7.4.6). Catalysed by nucleoside-diphosphate kinase: EKO11_1215.
Step 3: New starting compound: GDP => dGDP. dGDP + Thioredoxin disulfide + H2O <=> GDP + Thioredoxin (R02019, EC 1.17.4.1). Catalysed by ribonucleoside-diphosphate reductase alpha chain: EKO11_1527, EKO11_1096; ribonucleoside-diphosphate reductase beta chain: EKO11_1526, EKO11_1095.
Step 4: dGDP <=> dGTP. ATP + dGDP <=> ADP + dGTP (R01857, EC 2.7.4.6). Catalysed by nucleoside-diphosphate kinase: EKO11_1215.
Step 5: New starting compound: CDP => dCDP. dCDP + Thioredoxin disulfide + H2O <=> Thioredoxin + CDP (R02024, EC 1.17.4.1). Catalysed by ribonucleoside-diphosphate reductase alpha chain: EKO11_1527, EKO11_1096; ribonucleoside-diphosphate reductase beta chain: EKO11_1526, EKO11_1095.
Step 6: dCDP => dCTP. ATP + dCDP <=> ADP + dCTP (R02326, EC 2.7.4.6). Catalysed by nucleoside-diphosphate kinase: EKO11_1215.
Step 7: New starting compound: UDP => dUDP. dUDP + Thioredoxin disulfide + H2O <=> Thioredoxin + UDP (R02018, EC 1.17.4.1). Catalysed by ribonucleoside-diphosphate reductase alpha chain: EKO11_1527, EKO11_1096; ribonucleoside-diphosphate reductase beta chain: EKO11_1526, EKO11_1095.
Step 8: dUDP => dUTP. ATP + dUDP <=> ADP + dUTP (R02331, EC 2.7.4.6). Catalysed by nucleoside-diphosphate kinase: EKO11_1215.

[Guanine ribonucleotide degradation, GMP => Urate (module M00959, complete in this genome)]
Step 1: GMP => Guanosine. GMP + H2O <=> Guanosine + Orthophosphate (R01227, EC 3.1.3.5, 3.1.3.-). Catalysed by 5'-nucleotidase: EKO11_4041; 5'-nucleotidase: EKO11_3202; 5'/3'-nucleotidase: EKO11_1025; 5'-nucleotidase / UDP-sugar diphosphatase: EKO11_3367; GMP/IMP 5'-nucleotidase: EKO11_0346.
Step 2: Guanosine <=> Guanine. Guanosine + Orthophosphate <=> Guanine + alpha-D-Ribose 1-phosphate (R02147, EC 2.4.2.1). Catalysed by purine-nucleoside phosphorylase: EKO11_3930; purine-nucleoside/S-methyl-5'-thioadenosine phosphorylase / adenosine deaminase: EKO11_1144; purine/pyrimidine-nucleoside phosphorylase: EKO11_3457.
Step 3: Guanine => Xanthine. Guanine + H2O <=> Xanthine + Ammonia (R01676, EC 3.5.4.3). Catalysed by guanine deaminase: EKO11_0848.
Step 4: Xanthine => Urate. Reaction R02103 (EKO11_0865, EKO11_3561, EKO11_3560, EKO11_0864, EKO11_0863, EKO11_3559), as in step 7 of module M00958.

[Further reactions]
  5-Hydroxyisourate => 5-Hydroxy-2-oxo-4-ureido-2,5-dihydro-1H-imidazole-5-carboxylate. 5-Hydroxyisourate + H2O <=> 5-Hydroxy-2-oxo-4-ureido-2,5-dihydro-1H-imidazole-5-carboxylate (R06601, EC 3.5.2.17). Catalysed by 5-hydroxyisourate hydrolase: EKO11_1806.
  (S)-Allantoin <=> Allantoate. (S)-Allantoin + H2O <=> Allantoate (R02425, EC 3.5.2.5). Catalysed by allantoinase: EKO11_3335.
  D-Ribose 5-phosphate => 5-Phospho-alpha-D-ribose 1-diphosphate. ATP + D-Ribose 5-phosphate <=> AMP + 5-Phospho-alpha-D-ribose 1-diphosphate (R01049, EC 2.7.6.1). Catalysed by ribose-phosphate pyrophosphokinase: EKO11_2647.
  1-(5'-Phosphoribosyl)-5-amino-4-imidazolecarboxamide <=> 5-Amino-4-imidazolecarboxyamide. 1-(5'-Phosphoribosyl)-5-amino-4-imidazolecarboxamide + Diphosphate <=> 5-Amino-4-imidazolecarboxyamide + 5-Phospho-alpha-D-ribose 1-diphosphate (R04378, EC 2.4.2.7). Catalysed by adenine phosphoribosyltransferase: EKO11_3378.
  AMP => Adenine. AMP + H2O <=> Adenine + D-Ribose 5-phosphate (R00182, EC 3.2.2.4). Catalysed by AMP nucleosidase: EKO11_1796; pyrimidine/purine-5'-nucleotide nucleosidase: EKO11_0973.
  Adenine => Hypoxanthine. Adenine + H2O <=> Hypoxanthine + Ammonia (R01244, EC 3.5.4.2). Catalysed by adenine deaminase: EKO11_0038.
  Hypoxanthine => IMP. IMP + Diphosphate <=> Hypoxanthine + 5-Phospho-alpha-D-ribose 1-diphosphate (R01132, EC 2.4.2.8). Catalysed by hypoxanthine phosphoribosyltransferase: EKO11_3791.
  Adenine <=> Deoxyadenosine. Deoxyadenosine + Orthophosphate <=> Adenine + 2-Deoxy-D-ribose 1-phosphate (R02557, EC 2.4.2.1). Catalysed by purine-nucleoside phosphorylase: EKO11_3930.
  dAMP <=> dADP. ATP + dAMP <=> ADP + dADP (R01547, EC 2.7.4.3). Catalysed by adenylate kinase: EKO11_3373.
  dAMP <=> Deoxyadenosine. dAMP + H2O <=> Deoxyadenosine + Orthophosphate (R02088, EC 3.1.3.5, 3.1.3.89). Catalysed by 5'-nucleotidase: EKO11_4041; 5'-nucleotidase: EKO11_3202; 5'/3'-nucleotidase: EKO11_1025; 5'-deoxynucleotidase: EKO11_1474; 5'-nucleotidase / UDP-sugar diphosphatase: EKO11_3367.
  Deoxyadenosine => Deoxyinosine. Deoxyadenosine + H2O <=> Deoxyinosine + Ammonia (R02556, EC 3.5.4.4). Catalysed by adenosine deaminase: EKO11_2153.
  Deoxyinosine <=> Hypoxanthine. Deoxyinosine + Orthophosphate <=> Hypoxanthine + 2-Deoxy-D-ribose 1-phosphate (R02748, EC 2.4.2.1). Catalysed by purine-nucleoside phosphorylase: EKO11_3930.
  AMP <=> Adenine. AMP + Diphosphate <=> Adenine + 5-Phospho-alpha-D-ribose 1-diphosphate (R00190, EC 2.4.2.7). Catalysed by adenine phosphoribosyltransferase: EKO11_3378.
  Inosine <=> IMP. ATP + Inosine <=> ADP + IMP (R01131, EC 2.7.1.73). Catalysed by inosine kinase: EKO11_3370.
  Adenosine <=> Adenine. Adenosine + Orthophosphate <=> Adenine + alpha-D-Ribose 1-phosphate (R01561, EC 2.4.2.1). Catalysed by purine-nucleoside phosphorylase: EKO11_3930; purine-nucleoside/S-methyl-5'-thioadenosine phosphorylase / adenosine deaminase: EKO11_1144; purine/pyrimidine-nucleoside phosphorylase: EKO11_3457.
  Xanthine => Xanthosine 5'-phosphate. Xanthosine 5'-phosphate + Diphosphate <=> Xanthine + 5-Phospho-alpha-D-ribose 1-diphosphate (R02142, EC 2.4.2.22, 2.4.2.8). Catalysed by hypoxanthine phosphoribosyltransferase: EKO11_3791; xanthine phosphoribosyltransferase: EKO11_3569.
  Xanthosine 5'-phosphate => Xanthosine. Xanthosine 5'-phosphate + H2O <=> Xanthosine + Orthophosphate (R02719, EC 3.1.3.5). Catalysed by 5'-nucleotidase: EKO11_4041; 5'-nucleotidase: EKO11_3202; 5'/3'-nucleotidase: EKO11_1025; 5'-nucleotidase / UDP-sugar diphosphatase: EKO11_3367.
  Xanthosine <=> Xanthine. Xanthosine + Orthophosphate <=> Xanthine + alpha-D-Ribose 1-phosphate (R02297, EC 2.4.2.1). Catalysed by purine-nucleoside phosphorylase: EKO11_3930; purine/pyrimidine-nucleoside phosphorylase: EKO11_3457.
  Allantoate => (S)-Ureidoglycine. Allantoate + H2O <=> (S)-Ureidoglycine + Ammonia + CO2 (R02423, EC 3.5.3.9). Catalysed by allantoate deiminase: EKO11_3331.
  (S)-Ureidoglycine => (S)-Ureidoglycolate. (S)-Ureidoglycine + H2O <=> (S)-Ureidoglycolate + Ammonia (R05554, EC 3.5.3.26). Catalysed by (S)-ureidoglycine aminohydrolase: EKO11_3332.
  (S)-Ureidoglycolate <=> Urea + Glyoxylate. (S)-Ureidoglycolate <=> Glyoxylate + Urea (R00776, EC 4.3.2.3). Catalysed by ureidoglycolate lyase: EKO11_3341.
  (S)-Ureidoglycolate => Oxalureate. (S)-Ureidoglycolate + NAD+ <=> Oxalureate + NADH + H+ (R02935, EC 1.1.1.350). Catalysed by ureidoglycolate dehydrogenase (NAD+): EKO11_3330.
  Carbamoyl phosphate => HCO3- + Ammonia. ATP + Ammonia + HCO3- <=> ADP + Carbamoyl phosphate + H2O (R00150, EC 2.7.2.2). Catalysed by carbamate kinase: EKO11_0857, EKO11_3326, EKO11_3522.
  (S)-Ureidoglycolate => Oxalureate. (S)-Ureidoglycolate + NADP+ <=> Oxalureate + NADPH + H+ (R02936, EC 1.1.1.154). Catalysed by ureidoglycolate dehydrogenase (NAD+): EKO11_3330.
  P1,P4-Bis(5'-adenosyl)tetraphosphate => ADP. P1,P4-Bis(5'-adenosyl)tetraphosphate + H2O <=> 2 ADP (R00125, EC 3.6.1.41). Catalysed by bis(5'-nucleosyl)-tetraphosphatase (symmetrical): EKO11_3863.
  ATP => AMP. ATP + H2O <=> AMP + Diphosphate (R00087, EC 3.6.1.9). Catalysed by nucleoside triphosphate diphosphatase: EKO11_0987.
  ATP => 3',5'-Cyclic AMP. ATP <=> 3',5'-Cyclic AMP + Diphosphate (R00089, EC 4.6.1.1). Catalysed by adenylate cyclase, class 1: EKO11_4553.
  3',5'-Cyclic AMP => AMP. 3',5'-Cyclic AMP + H2O <=> AMP (R00191, EC 3.1.4.53). Catalysed by 3',5'-cyclic-AMP phosphodiesterase: EKO11_0686.
  ATP => dATP. ATP + Formate <=> dATP + CO2 + H2O (R11634, EC 1.1.98.6). Catalysed by ribonucleoside-triphosphate reductase (formate): EKO11_4073.
  GMP => IMP. IMP + Ammonia + NADP+ <=> GMP + NADPH + H+ (R01134, EC 1.7.1.7). Catalysed by GMP reductase: EKO11_3811.
  GMP <=> Guanosine. ATP + Guanosine <=> ADP + GMP (R01228, EC 2.7.1.73). Catalysed by inosine kinase: EKO11_3370.
  Guanine => GMP. GMP + Diphosphate <=> Guanine + 5-Phospho-alpha-D-ribose 1-diphosphate (R01229, EC 2.4.2.22, 2.4.2.8). Catalysed by hypoxanthine phosphoribosyltransferase: EKO11_3791; xanthine phosphoribosyltransferase: EKO11_3569.
  dGTP => dGMP. dGTP + H2O <=> dGMP + Diphosphate (R01855, EC 3.6.1.-). Catalysed by XTP/dITP diphosphohydrolase: EKO11_0774.
  dGMP <=> Deoxyguanosine. dGMP + H2O <=> Deoxyguanosine + Orthophosphate (R01968, EC 3.1.3.5, 3.1.3.89). Catalysed by 5'-nucleotidase: EKO11_4041; 5'-nucleotidase: EKO11_3202; 5'/3'-nucleotidase: EKO11_1025; 5'-deoxynucleotidase: EKO11_1474; 5'-nucleotidase / UDP-sugar diphosphatase: EKO11_3367.
  dGMP <=> dGDP. ATP + dGMP <=> ADP + dGDP (R02090, EC 2.7.4.8). Catalysed by guanylate kinase: EKO11_0075.
  N6-Succino-2-amino-2'-deoxyadenylate => dZMP. N6-Succino-2-amino-2'-deoxyadenylate <=> dZMP + Fumarate (R12851, EC 4.3.2.2). Catalysed by adenylosuccinate lyase: EKO11_2703.
  dZMP => dZDP. dZMP + ATP <=> dZDP + ADP (R12852, EC 2.7.4.8). Catalysed by guanylate kinase: EKO11_0075.
  dZDP => dZTP. dZDP + ATP <=> dZTP + ADP (R12853, EC 2.7.4.6). Catalysed by nucleoside-diphosphate kinase: EKO11_1215.
  Deoxyguanosine <=> Guanine. Deoxyguanosine + Orthophosphate <=> Guanine + 2-Deoxy-D-ribose 1-phosphate (R01969, EC 2.4.2.1). Catalysed by purine-nucleoside phosphorylase: EKO11_3930.
  dGTP => Deoxyguanosine. dGTP + H2O <=> Deoxyguanosine + Triphosphate (R01856, EC 3.1.5.1). Catalysed by dGTPase: EKO11_3756.
  GTP => GMP. GTP + H2O <=> GMP + Diphosphate (R00426, EC 3.6.1.9). Catalysed by nucleoside triphosphate diphosphatase: EKO11_0987.
  GTP => Guanosine 3'-diphosphate 5'-triphosphate. ATP + GTP <=> AMP + Guanosine 3'-diphosphate 5'-triphosphate (R00429, EC 2.7.6.5). Catalysed by GTP pyrophosphokinase: EKO11_0984; GTP diphosphokinase / guanosine-3',5'-bis(diphosphate) 3'-diphosphatase: EKO11_0073.
  Guanosine 3'-diphosphate 5'-triphosphate <=> Guanosine 3',5'-bis(diphosphate). Guanosine 3'-diphosphate 5'-triphosphate + H2O <=> Guanosine 3',5'-bis(diphosphate) + Orthophosphate (R03409, EC 3.6.1.11, 3.6.1.40). Catalysed by exopolyphosphatase / guanosine-5'-triphosphate,3'-diphosphate pyrophosphatase: EKO11_1232, EKO11_4578.
  Guanosine 3',5'-bis(diphosphate) <=> GDP. Guanosine 3',5'-bis(diphosphate) + H2O <=> GDP + Diphosphate (R00336, EC 3.1.7.2). Catalysed by GTP diphosphokinase / guanosine-3',5'-bis(diphosphate) 3'-diphosphatase: EKO11_0073.
  GTP => 3',5'-Cyclic GMP. GTP <=> 3',5'-Cyclic GMP + Diphosphate (R00434, EC 4.6.1.1). Catalysed by adenylate cyclase, class 1: EKO11_4553.
  GTP => dGTP. GTP + Formate <=> dGTP + CO2 + H2O (R11633, EC 1.1.98.6). Catalysed by ribonucleoside-triphosphate reductase (formate): EKO11_4073.
  ITP => IDP. ITP + H2O <=> IDP + Orthophosphate (R00719, EC 3.6.1.73). Catalysed by inosine/xanthosine triphosphatase: EKO11_3919.
  IDP <=> ITP. ATP + IDP <=> ADP + ITP (R00722, EC 2.7.4.6). Catalysed by nucleoside-diphosphate kinase: EKO11_1215.
  ITP => IMP. ITP + H2O <=> IMP + Diphosphate (R00720, EC 3.6.1.66). Catalysed by XTP/dITP diphosphohydrolase: EKO11_0774; nucleoside triphosphate diphosphatase: EKO11_0987.
  ADP-ribose => D-Ribose 5-phosphate. ADP-ribose + H2O <=> AMP + D-Ribose 5-phosphate (R01054, EC 3.6.1.13, 3.6.1.-). Catalysed by ADP-ribose diphosphatase: EKO11_0684; ADP compounds hydrolase: EKO11_0348.
  alpha-D-Ribose 1-phosphate <=> D-Ribose 5-phosphate (R01057, EC 5.4.2.2, 5.4.2.7). Catalysed by phosphoglucomutase: EKO11_3189; phosphopentomutase: EKO11_0365, EKO11_3931.
  XTP => Xanthosine 5'-phosphate. XTP + H2O <=> Xanthosine 5'-phosphate + Diphosphate (R02720, EC 3.6.1.66). Catalysed by XTP/dITP diphosphohydrolase: EKO11_0774.
  dIDP <=> dITP. ATP + dIDP <=> ADP + dITP (R03530, EC 2.7.4.6). Catalysed by nucleoside-diphosphate kinase: EKO11_1215.
  dITP => 2'-Deoxyinosine 5'-phosphate. dITP + H2O <=> 2'-Deoxyinosine 5'-phosphate + Diphosphate (R03531, EC 3.6.1.66). Catalysed by XTP/dITP diphosphohydrolase: EKO11_0774.
  2',3'-Cyclic AMP => 3'-AMP. 2',3'-Cyclic AMP + H2O <=> 3'-AMP (R03537, EC 3.1.4.16). Catalysed by 2',3'-cyclic-nucleotide 2'-phosphodiesterase / 3'-nucleotidase: EKO11_4095.
  3'-AMP => Adenosine. 3'-AMP + H2O <=> Adenosine + Orthophosphate (R01562, EC 3.1.3.6). Catalysed by 2',3'-cyclic-nucleotide 2'-phosphodiesterase / 3'-nucleotidase: EKO11_4095; 5'/3'-nucleotidase: EKO11_1025.
  2',3'-Cyclic GMP => Guanosine 3'-phosphate. 2',3'-Cyclic GMP + H2O <=> Guanosine 3'-phosphate (R05135, EC 3.1.4.16). Catalysed by 2',3'-cyclic-nucleotide 2'-phosphodiesterase / 3'-nucleotidase: EKO11_4095.
  Guanosine 3'-phosphate => Guanosine. Guanosine 3'-phosphate + H2O <=> Guanosine + Orthophosphate (R02148, EC 3.1.3.6). Catalysed by 2',3'-cyclic-nucleotide 2'-phosphodiesterase / 3'-nucleotidase: EKO11_4095; 5'/3'-nucleotidase: EKO11_1025.
  Sulfate => Adenylyl sulfate. ATP + Sulfate <=> Diphosphate + Adenylyl sulfate (R00529, EC 2.7.7.4). Catalysed by sulfate adenylyltransferase subunit 1: EKO11_1018; sulfate adenylyltransferase subunit 2: EKO11_1017.
  Adenylyl sulfate => 3'-Phosphoadenylyl sulfate. ATP + Adenylyl sulfate <=> ADP + 3'-Phosphoadenylyl sulfate (R00509, EC 2.7.1.25). Catalysed by adenylylsulfate kinase: EKO11_1019.

[Modules complete in this genome]
  De novo purine biosynthesis, PRPP + glutamine => IMP (M00048)
  Adenine ribonucleotide biosynthesis, IMP => ADP,ATP (M00049)
  Guanine ribonucleotide biosynthesis, IMP => GDP,GTP (M00050)
  Deoxyribonucleotide biosynthesis, ADP/GDP/CDP/UDP => dATP/dGTP/dCTP/dUTP (M00053)
  PRPP biosynthesis, ribose-5P => PRPP (M00005)
  Guanine ribonucleotide degradation, GMP => Urate (M00959)
  Adenine ribonucleotide degradation, AMP => Urate (M00958)
